MapMan bin: Chromatin organisation > nucleosome remodeling > ETL1 chromatin remodeling complex > ATPase component Etl1
Species: Oryza sativa Kitaake
Database: MapMan bin assignment (PLAZA 5.0)
Identifier: 12.4.6.1
Parent bin: Chromatin organisation > nucleosome remodeling > ETL1 chromatin remodeling complex

Genes assigned to this bin (1):
- OsKitaake04g228000
